# Valine, leucine and isoleucine degradation - Escherichia marmotae
KEGG pathway ema00280
Organism: Escherichia marmotae (Prokaryotes > Bacteria > Enterobacteria > Escherichia)
Genes are placed on KEGG's reference pathway by orthology. The organism may not use every step.
Class: Metabolism > Amino acid metabolism

## Reactions
L-Leucine <=> 4-Methyl-2-oxopentanoate. L-Leucine + 2-Oxoglutarate <=> 4-Methyl-2-oxopentanoate + L-Glutamate (R01090, EC 2.6.1.42). Catalysed by branched-chain amino acid aminotransferase: C1192_16715.
Enzyme N6-(dihydrolipoyl)lysine => Enzyme N6-(lipoyl)lysine. Enzyme N6-(dihydrolipoyl)lysine + NAD+ <=> Enzyme N6-(lipoyl)lysine + NADH + H+ (R07618, EC 1.8.1.4). Catalysed by dihydrolipoyl dehydrogenase: lpdA (C1192_12395).
(R)-Methylmalonyl-CoA <=> Succinyl-CoA (R00833, EC 5.4.99.2). Catalysed by methylmalonyl-CoA mutase: C1192_21035.
2-Methylbut-2-enoyl-CoA => (2S,3S)-3-Hydroxy-2-methylbutanoyl-CoA. (2S,3S)-3-Hydroxy-2-methylbutanoyl-CoA <=> 2-Methylbut-2-enoyl-CoA + H2O (R04204, EC 4.2.1.17). Catalysed by 3-hydroxyacyl-CoA dehydrogenase / enoyl-CoA hydratase / 3-hydroxybutyryl-CoA epimerase: fadJ (C1192_00075); 3-hydroxyacyl-CoA dehydrogenase / enoyl-CoA hydratase / 3-hydroxybutyryl-CoA epimerase / enoyl-CoA isomerase: fadB (C1192_16285).
(2S,3S)-3-Hydroxy-2-methylbutanoyl-CoA <=> 2-Methylacetoacetyl-CoA. (2S,3S)-3-Hydroxy-2-methylbutanoyl-CoA + NAD+ <=> 2-Methylacetoacetyl-CoA + NADH + H+ (R04203, EC 1.1.1.35). Catalysed by 3-hydroxyacyl-CoA dehydrogenase / enoyl-CoA hydratase / 3-hydroxybutyryl-CoA epimerase: fadJ; 3-hydroxyacyl-CoA dehydrogenase / enoyl-CoA hydratase / 3-hydroxybutyryl-CoA epimerase / enoyl-CoA isomerase: fadB.
2-Methylacetoacetyl-CoA => Propanoyl-CoA + Acetyl-CoA. Propanoyl-CoA + Acetyl-CoA <=> CoA + 2-Methylacetoacetyl-CoA (R00927, EC 2.3.1.16). Catalysed by acetyl-CoA acyltransferase: fadA (C1192_16290), fadI (C1192_00070).
Acetyl-CoA <=> Acetoacetyl-CoA. 2 Acetyl-CoA <=> CoA + Acetoacetyl-CoA (R00238, EC 2.3.1.16, 2.3.1.9). Catalysed by acetyl-CoA C-acetyltransferase: C1192_21340, C1192_00770; acetyl-CoA acyltransferase: fadA, fadI.
2-Methylprop-2-enoyl-CoA => (S)-3-Hydroxyisobutyryl-CoA. 2-Methylprop-2-enoyl-CoA + H2O <=> (S)-3-Hydroxyisobutyryl-CoA (R04224, EC 4.2.1.17). Catalysed by 3-hydroxyacyl-CoA dehydrogenase / enoyl-CoA hydratase / 3-hydroxybutyryl-CoA epimerase: fadJ; 3-hydroxyacyl-CoA dehydrogenase / enoyl-CoA hydratase / 3-hydroxybutyryl-CoA epimerase / enoyl-CoA isomerase: fadB.
3-Methylcrotonyl-CoA <=> 3-Hydroxyisovaleryl-CoA. 3-Hydroxyisovaleryl-CoA <=> 3-Methylcrotonyl-CoA + H2O (R04137, EC 4.2.1.17). Catalysed by 3-hydroxyacyl-CoA dehydrogenase / enoyl-CoA hydratase / 3-hydroxybutyryl-CoA epimerase: fadJ; 3-hydroxyacyl-CoA dehydrogenase / enoyl-CoA hydratase / 3-hydroxybutyryl-CoA epimerase / enoyl-CoA isomerase: fadB.
L-Valine <=> 3-Methyl-2-oxobutanoic acid. L-Valine + 2-Oxoglutarate <=> 3-Methyl-2-oxobutanoic acid + L-Glutamate (R01214, EC 2.6.1.42). Catalysed by branched-chain amino acid aminotransferase: C1192_16715.
L-Isoleucine <=> (S)-3-Methyl-2-oxopentanoic acid. L-Isoleucine + 2-Oxoglutarate <=> (S)-3-Methyl-2-oxopentanoic acid + L-Glutamate (R02199, EC 2.6.1.42). Catalysed by branched-chain amino acid aminotransferase: C1192_16715.
L-3-Aminoisobutanoate <=> (S)-Methylmalonate semialdehyde. L-3-Aminoisobutanoate + 2-Oxoglutarate <=> (S)-Methylmalonate semialdehyde + L-Glutamate (R04188, EC 2.6.1.22). Catalysed by 4-aminobutyrate aminotransferase / (S)-3-amino-2-methylpropionate transaminase / 5-aminovalerate transaminase: C1192_22380.
